1,2-propanediol degradation in Paenibacillus larvae subsp. larvae DSM 25430

Class: Polyol metabolism. Proteins placed by automatic annotation (unreviewed entries).

Member: phosphate propanoyltransferase (EC 2.3.1.222). Genes: pduL1 (ERIC2_c11040, V9W4R7), pduL2 (ERIC2_c20830, V9W7I3)
  propanoyl-CoA + phosphate = propanoyl phosphate + CoA [RHEA:28046]
